Peptidoglycan recycling in Shewanella hanedai

Class: Cell wall biogenesis. Proteins placed by automatic annotation (unreviewed entries).

Member: anhydro-N-acetylmuramic acid kinase (EC 2.7.1.170). Genes: anmK (FN961_20495, A0A553JJE9)
  1,6-anhydro-N-acetyl-beta-muramate + ATP + H2O = N-acetyl-D-muramate 6-phosphate + ADP + H(+) [RHEA:24952]
Member: UDP-N-acetylmuramate L-alanyl-gamma-D-glutamyl-meso-2,6-diaminoheptanedioate ligase (EC 6.3.2.45). Genes: mpl (FN961_08585, A0A553JQL2)
  UDP-N-acetyl-alpha-D-muramate + L-alanyl-gamma-D-glutamyl-meso-2,6-diaminopimelate + ATP = UDP-N-acetyl-alpha-D-muramoyl-L-alanyl-gamma-D-glutamyl-meso-2,6-diaminopimelate + ADP + phosphate + H(+) [RHEA:29563]
Other members. Genes: nagZ (FN961_11995, A0A553JNM4)
